Terpenoid backbone biosynthesis - Seohaeicola sp. tig00000074
KEGG pathway seoh00900
Organism: Seohaeicola sp. tig00000074 (Prokaryotes > Bacteria > Alphaproteobacteria > Seohaeicola)
Genes are placed on KEGG's reference pathway by orthology. The organism may not use every step.
Only part of this genome's gene assignments is listed here.
Class: Metabolism > Metabolism of terpenoids and polyketides

[C5 isoprenoid biosynthesis, non-mevalonate pathway (module M00096, partly present)]
1) D-Glyceraldehyde 3-phosphate + Pyruvate <=> 1-Deoxy-D-xylulose 5-phosphate. Pyruvate + D-Glyceraldehyde 3-phosphate <=> 1-Deoxy-D-xylulose 5-phosphate + CO2 (R05636, EC 2.2.1.7). Catalysed by 1-deoxy-D-xylulose-5-phosphate synthase: dxs (ACMUJL_11585).
2) 1-Deoxy-D-xylulose 5-phosphate => 2-C-Methyl-D-erythritol 4-phosphate. 2-C-Methyl-D-erythritol 4-phosphate + NADP+ <=> 1-Deoxy-D-xylulose 5-phosphate + NADPH + H+ (R05688, EC 1.1.1.267). Catalysed by 1-deoxy-D-xylulose-5-phosphate reductoisomerase: dxr (ACMUJL_00970).
3) 2-C-Methyl-D-erythritol 4-phosphate => 4-(Cytidine 5'-diphospho)-2-C-methyl-D-erythritol. 2-C-Methyl-D-erythritol 4-phosphate + CTP <=> 4-(Cytidine 5'-diphospho)-2-C-methyl-D-erythritol + Diphosphate (R05633, EC 2.7.7.60). Catalysed by 2-C-methyl-D-erythritol 4-phosphate cytidylyltransferase / 2-C-methyl-D-erythritol 2,4-cyclodiphosphate synthase: ACMUJL_01200.
4) 4-(Cytidine 5'-diphospho)-2-C-methyl-D-erythritol => 2-Phospho-4-(cytidine 5'-diphospho)-2-C-methyl-D-erythritol. Reaction R05634.
5) 2-Phospho-4-(cytidine 5'-diphospho)-2-C-methyl-D-erythritol => 2-C-Methyl-D-erythritol 2,4-cyclodiphosphate. 2-Phospho-4-(cytidine 5'-diphospho)-2-C-methyl-D-erythritol <=> 2-C-Methyl-D-erythritol 2,4-cyclodiphosphate + CMP (R05637, EC 4.6.1.12). Catalysed by 2-C-methyl-D-erythritol 4-phosphate cytidylyltransferase / 2-C-methyl-D-erythritol 2,4-cyclodiphosphate synthase: ACMUJL_01200.
6) 2-C-Methyl-D-erythritol 2,4-cyclodiphosphate => 1-Hydroxy-2-methyl-2-butenyl 4-diphosphate. 2-C-Methyl-D-erythritol 2,4-cyclodiphosphate + 2 Reduced ferredoxin <=> 1-Hydroxy-2-methyl-2-butenyl 4-diphosphate + H2O + 2 Oxidized ferredoxin (R08689, EC 1.17.7.1). Catalysed by (E)-4-hydroxy-3-methylbut-2-enyl-diphosphate synthase: ispG (ACMUJL_19605). Alternatively: 1-Hydroxy-2-methyl-2-butenyl 4-diphosphate + H2O + Oxidized flavodoxin <=> 2-C-Methyl-D-erythritol 2,4-cyclodiphosphate + Reduced flavodoxin (R10859, EC 1.17.7.3). Catalysed by (E)-4-hydroxy-3-methylbut-2-enyl-diphosphate synthase: ispG.
7) 1-Hydroxy-2-methyl-2-butenyl 4-diphosphate => Isopentenyl diphosphate. 1-Hydroxy-2-methyl-2-butenyl 4-diphosphate + 2 Reduced ferredoxin + 2 H+ <=> Isopentenyl diphosphate + 2 Oxidized ferredoxin + H2O (R05884, EC 1.17.7.4). Catalysed by 4-hydroxy-3-methylbut-2-en-1-yl diphosphate reductase: ispH (ACMUJL_07510).
8) Isopentenyl diphosphate <=> Dimethylallyl diphosphate. Reaction R01123.

[C10-C20 isoprenoid biosynthesis, bacteria (module M00364, partly present)]
1) Dimethylallyl diphosphate + Isopentenyl diphosphate => Geranyl diphosphate. Dimethylallyl diphosphate + Isopentenyl diphosphate <=> Diphosphate + Geranyl diphosphate (R01658, EC 2.5.1.1). Catalysed by farnesyl diphosphate synthase: ACMUJL_11590.
2) Geranyl diphosphate + Isopentenyl diphosphate => trans,trans-Farnesyl diphosphate. Geranyl diphosphate + Isopentenyl diphosphate <=> Diphosphate + trans,trans-Farnesyl diphosphate (R02003, EC 2.5.1.10). Catalysed by farnesyl diphosphate synthase: ACMUJL_11590.
3) trans,trans-Farnesyl diphosphate + Isopentenyl diphosphate => Geranylgeranyl diphosphate. Reaction R02061.

[Further reactions]
Acetyl-CoA <=> Acetoacetyl-CoA. 2 Acetyl-CoA <=> CoA + Acetoacetyl-CoA (R00238, EC 2.3.1.9). Catalysed by acetyl-CoA C-acetyltransferase: ACMUJL_12955.
1-Hydroxy-2-methyl-2-butenyl 4-diphosphate => Dimethylallyl diphosphate. Dimethylallyl diphosphate + 2 Oxidized ferredoxin + H2O <=> 1-Hydroxy-2-methyl-2-butenyl 4-diphosphate + 2 Reduced ferredoxin + 2 H+ (R08210, EC 1.17.7.4). Catalysed by 4-hydroxy-3-methylbut-2-en-1-yl diphosphate reductase: ispH.
trans,trans-Farnesyl diphosphate => di-trans,poly-cis-Undecaprenyl diphosphate. trans,trans-Farnesyl diphosphate + 8 Isopentenyl diphosphate <=> di-trans,poly-cis-Undecaprenyl diphosphate + 8 Diphosphate (R06447, EC 2.5.1.31). Catalysed by undecaprenyl diphosphate synthase: uppS (ACMUJL_00960).
